A KEGG organism pathway
Organism: Streptomyces olivoreticuli (Prokaryotes > Bacteria > Actinomycetota > Streptomyces)
The steps and any description are KEGG's general ones. This genome's genes are matched to them by orthology.

Reactions:
  L-4-Hydroxyphenylglycine + L-Arginine + L-Serine => Nocardicin G. 5 ATP + 3 L-4-Hydroxyphenylglycine + L-Arginine + L-Serine + H2O <=> 5 AMP + 5 Diphosphate + Nocardicin G + L-4-Hydroxyphenylglycyl-L-arginine (R10880). Catalysed by MbtH protein: QZH56_04080, QZH56_05775, QZH56_07020, QZH56_15255, QZH56_21175.
  L-Aspartate => 4-Phospho-L-aspartate. ATP + L-Aspartate <=> ADP + 4-Phospho-L-aspartate (R00480, EC 2.7.2.4). Catalysed by aspartate kinase: QZH56_02250, QZH56_09110, QZH56_16335.
  Sulfate => Adenylyl sulfate. ATP + Sulfate <=> Diphosphate + Adenylyl sulfate (R00529, EC 2.7.7.4). Catalysed by sulfate adenylyltransferase subunit 1: QZH56_06430, QZH56_15265; sulfate adenylyltransferase subunit 2: cysD (QZH56_06425), cysD (QZH56_15270).
  Pyruvate + L-Aspartate 4-semialdehyde => (2S,4S)-4-Hydroxy-2,3,4,5-tetrahydrodipicolinate. L-Aspartate 4-semialdehyde + Pyruvate <=> (2S,4S)-4-Hydroxy-2,3,4,5-tetrahydrodipicolinate + H2O (R10147, EC 4.3.3.7). Catalysed by 4-hydroxy-tetrahydrodipicolinate synthase: QZH56_04395, QZH56_05105, dapA (QZH56_07995), dapA (QZH56_27740), QZH56_33210.
  (2S,4S)-4-Hydroxy-2,3,4,5-tetrahydrodipicolinate => 2,3,4,5-Tetrahydrodipicolinate. 2,3,4,5-Tetrahydrodipicolinate + NAD+ + H2O <=> (2S,4S)-4-Hydroxy-2,3,4,5-tetrahydrodipicolinate + NADH + H+ (R04198, EC 1.17.1.8). Catalysed by 4-hydroxy-tetrahydrodipicolinate reductase: dapB (QZH56_08020).
  (2S,4S)-4-Hydroxy-2,3,4,5-tetrahydrodipicolinate => 2,3,4,5-Tetrahydrodipicolinate. 2,3,4,5-Tetrahydrodipicolinate + NADP+ + H2O <=> (2S,4S)-4-Hydroxy-2,3,4,5-tetrahydrodipicolinate + NADPH + H+ (R04199, EC 1.17.1.8). Catalysed by 4-hydroxy-tetrahydrodipicolinate reductase: dapB.

Other genes on the map:
  QZH56_09115: aspartate-semialdehyde dehydrogenase [K00133; EC 1.2.1.11]
  QZH56_16330: aspartate-semialdehyde dehydrogenase [K00133; EC 1.2.1.11]
  QZH56_24015: aspartate-semialdehyde dehydrogenase [K00133; EC 1.2.1.11]

The pathway described above: Monobactam biosynthesis - Streptomyces olivoreticuli
KEGG pathway sov00261
Class: Metabolism > Biosynthesis of other secondary metabolites

Monobactams are beta-lactam antibiotics containing a monocyclic beta-lactam nucleus, which is structurally different from penicillin and cephalosporin core structures with another fused ring. This diagram shows biosynthesis of nocardicin A, a naturally occurring monobactam, via the pentapeptide formed by condensation of L-4-hydroxyphenylglycine (L-pHPG), L-arginine and L-serine. Other naturally occurring monobactams are also shown but the biosynthetic pathway is not yet fully characterized. Sulfazecin and other 3-aminomonobactamic acid derivatives are derived from serine or threonine, and tabtoxinine-beta-lactam is a phytotoxin. Aztreonam, a synthetic monobactam originally isolated as SQ 26,180 from Chromobacterium violaceum, is the first clinically used monobactam.
